EMBL GEMs Stenotrophomonas pictorum JCM 9942: Glycolysis
Organism: Stenotrophomonas pictorum JCM 9942
3 reactions and 1 gene.
The model file names no subsystems; reactions are grouped by the subsystem or pathway that their identifiers have in BiGG, VMH, KEGG or MetaCyc, so a group may be only a fragment of its pathway.

1. Dehydrogluconokinase (2DHGLCK), EC 2.7.1.13
   ATP + 2 H+ + 2-Dehydro-D-gluconate → ADP + 6-Phospho-2-dehydro-D-gluconate  (cytosol)

2. Phosphogluconate 2 dehydrogenase (PGLCNDH), EC 1.1.1.43
   NADPH + 6-Phospho-2-dehydro-D-gluconate ⇌ 6-Phospho-D-gluconate + 2 H+ + NADP+  (cytosol)
   Genes: WP_054659340.1

3. GADktpp, EC 1.1.99.3
   FAD [cytosol] + D-Gluconate [periplasm] ⇌ FADH2 [cytosol] + 2-Dehydro-D-gluconate [periplasm]